EMBL GEMs Curvibacter lanceolatus ATCC 14669: Tyrosine, Tryptophan, and Phenylalanine Metabolism
Organism: Curvibacter lanceolatus ATCC 14669
19 reactions and 32 genes.
The model file names no subsystems; reactions are grouped by the subsystem or pathway that their identifiers have in BiGG, VMH, KEGG or MetaCyc, so a group may be only a fragment of its pathway.

reaction | equation | compartment | EC | gene rule | PMID
3-deoxy-D-arabino-heptulosonate 7-phosphate synthetase | D-Erythrose 4-phosphate + H2O + Phosphoenolpyruvate -> 2-Dehydro-3-deoxy-D-arabino-heptonate 7-phosphate + Phosphate | cytosol | 2.5.1.54 | WP_019573732.1 or WP_019574076.1 | -
3-dehydroquinate synthase | 2-Dehydro-3-deoxy-D-arabino-heptonate 7-phosphate -> 3-Dehydroquinate + Phosphate | cytosol | 4.2.3.4 | WP_019577087.1 or WP_031255664.1 | -
3-dehydroquinate dehydratase, irreversible | 3-Dehydroquinate -> 3-Dehydroshikimate + H2O | cytosol | 4.2.1.10 | WP_019577515.1 | -
Shikimate dehydrogenase | 3-Dehydroshikimate + H+ + NADPH <-> NADP+ + Shikimate | cytosol | 1.1.1.282 | WP_019577507.1 or WP_019577517.1 or WP_031254605.1 | -
Shikimate kinase | ATP + Shikimate -> ADP + H+ + Shikimate 5-phosphate | cytosol | 2.7.1.71 | WP_019577087.1 or WP_043426333.1 | -
3-phosphoshikimate 1-carboxyvinyltransferase | Phosphoenolpyruvate + Shikimate 5-phosphate <-> 5-O-(1-Carboxyvinyl)-3-phosphoshikimate + Phosphate | cytosol | 2.5.1.19 | WP_019577670.1 or WP_019577671.1 | -
Chorismate synthase | 5-O-(1-Carboxyvinyl)-3-phosphoshikimate -> Chorismate + Phosphate | cytosol | 4.2.3.5 | WP_019574556.1 | -
Anthranilate synthase | Chorismate + L-Glutamine -> Anthranilate + L-Glutamate + H+ + Pyruvate | cytosol | 4.1.3.27 | WP_019578047.1 and WP_031256759.1 | -
Anthranilate phosphoribosyltransferase | Anthranilate + 5-Phospho-alpha-D-ribose 1-diphosphate -> Diphosphate + N-(5-Phospho-D-ribosyl)anthranilate | cytosol | 2.4.2.18 | WP_019577596.1 or WP_031256756.1 | -
Phosphoribosylanthranilate isomerase (irreversible) | N-(5-Phospho-D-ribosyl)anthranilate -> 1-(2-Carboxyphenylamino)-1-deoxy-D-ribulose 5-phosphate | cytosol | 5.3.1.24 | WP_043426032.1 | -
Indole-3-glycerol-phosphate synthase | 1-(2-Carboxyphenylamino)-1-deoxy-D-ribulose 5-phosphate + H+ -> C'-(3-Indolyl)-glycerol 3-phosphate + CO2 + H2O | cytosol | 4.1.1.48 | WP_019578043.1 | -
Tryptophan synthase (indoleglycerol phosphate) | C'-(3-Indolyl)-glycerol 3-phosphate + L-Serine -> Glyceraldehyde 3-phosphate + H2O + L-Tryptophan | cytosol | 4.2.1.20 | WP_019575001.1 and WP_019575002.1 | -
Tryptophan synthase (indoleglycerol phosphate) | C'-(3-Indolyl)-glycerol 3-phosphate -> Glyceraldehyde 3-phosphate + Indole | cytosol | 4.2.1.20 | WP_019575002.1 | -
Tryptophan synthase (indole) | Indole + L-Serine -> H2O + L-Tryptophan | cytosol | 4.2.1.20 | WP_019575001.1 | -
Phenylalanine transaminase | 2-Oxoglutarate + L-Phenylalanine <-> L-Glutamate + Phenylpyruvate | cytosol | 2.6.1.9 | WP_019575122.1 or WP_019575162.1 or WP_019575623.1 or WP_019576133.1 or WP_019576289.1 or WP_019576292.1 or WP_019577325.1 or WP_019577582.1 or WP_031256180.1 or WP_031256650.1 or WP_043425913.1 | -
Tyrosine transaminase | 2-Oxoglutarate + L-Tyrosine <-> 3-(4-Hydroxyphenyl)pyruvate + L-Glutamate | cytosol | 2.6.1.1, 2.6.1.5, 2.6.1.57 | WP_019575122.1 or WP_019575162.1 or WP_019575623.1 or WP_019576133.1 or WP_019576289.1 or WP_019577325.1 or WP_019577582.1 or WP_031256180.1 | -
Chorismate mutase | Chorismate -> Prephenate | cytosol | 5.4.99.5 | WP_019577672.1 | -
Prephenate dehydrogenase | NAD+ + Prephenate -> 3-(4-Hydroxyphenyl)pyruvate + CO2 + NADH | cytosol | 1.3.1.12 | WP_019577671.1 | -
Prephenate dehydratase | H+ + Prephenate -> CO2 + H2O + Phenylpyruvate | cytosol | 4.2.1.91 | WP_019577672.1 | -